Organism: Allonocardiopsis opalescens. Proteins placed by automatic annotation (unreviewed entries).

Other members. Genes: CLV72_103477 (A0A2T0Q7P9)

Pathway: acetoin degradation (ketone degradation) in Allonocardiopsis opalescens.
